L-histidine biosynthesis in Marinomonas polaris DSM 16579

Class: Amino-acid biosynthesis. Proteins placed by automatic annotation (unreviewed entries).

Sub-pathway: L-histidine from 5-phospho-alpha-D-ribose 1-diphosphate
Step 1 of 9: ATP phosphoribosyltransferase (EC 2.4.2.17). Genes: hisG (SAMN02745753_02333, A0A1M5D2U8)
  1-(5-phospho-beta-D-ribosyl)-ATP + diphosphate = 5-phospho-alpha-D-ribose 1-diphosphate + ATP [RHEA:18473]
Step 2 of 9: phosphoribosyl-ATP diphosphatase (EC 3.6.1.31). Genes: hisE (SAMN02745753_01357, A0A1M4YZS0)
  1-(5-phospho-beta-D-ribosyl)-ATP + H2O = 1-(5-phospho-beta-D-ribosyl)-5'-AMP + diphosphate + H(+) [RHEA:22828]
Step 3 of 9: phosphoribosyl-AMP cyclohydrolase (EC 3.5.4.19); phosphoribosyl-ATP diphosphatase (EC 3.6.1.31). Genes: hisI (SAMN02745753_02282, A0A1M5CX95)
  1-(5-phospho-beta-D-ribosyl)-5'-AMP + H2O = 1-(5-phospho-beta-D-ribosyl)-5-[(5-phospho-beta-D-ribosylamino)methylideneamino]imidazole-4-carboxamide [RHEA:20049]
  1-(5-phospho-beta-D-ribosyl)-ATP + H2O = 1-(5-phospho-beta-D-ribosyl)-5'-AMP + diphosphate + H(+) [RHEA:22828]
Step 5 of 9: imidazole glycerol-phosphate synthase (EC 4.3.2.10). Genes: hisF (SAMN02745753_01364, A0A1M4YZK5)
  5-[(5-phospho-1-deoxy-D-ribulos-1-ylimino)methylamino]-1-(5-phospho-beta-D-ribosyl)imidazole-4-carboxamide + L-glutamine = D-erythro-1-(imidazol-4-yl)glycerol 3-phosphate + 5-amino-1-(5-phospho-beta-D-ribosyl)imidazole-4-carboxamide + L-glutamate + H(+) [RHEA:24793]
Step 5 of 9: imidazole glycerol-phosphate synthase (EC 4.3.2.10); glutaminase (EC 3.5.1.2). Genes: hisH (SAMN02745753_01365, A0A1M4Z023)
  5-[(5-phospho-1-deoxy-D-ribulos-1-ylimino)methylamino]-1-(5-phospho-beta-D-ribosyl)imidazole-4-carboxamide + L-glutamine = D-erythro-1-(imidazol-4-yl)glycerol 3-phosphate + 5-amino-1-(5-phospho-beta-D-ribosyl)imidazole-4-carboxamide + L-glutamate + H(+) [RHEA:24793]
  L-glutamine + H2O = L-glutamate + NH4(+) [RHEA:15889]
Step 6 of 9: imidazoleglycerol-phosphate dehydratase (EC 4.2.1.19). Genes: hisB (SAMN02745753_01366, A0A1M4YZJ0)
  D-erythro-1-(imidazol-4-yl)glycerol 3-phosphate = 3-(imidazol-4-yl)-2-oxopropyl phosphate + H2O [RHEA:11040]
Step 7 of 9: histidinol-phosphate transaminase (EC 2.6.1.9). Genes: hisC (SAMN02745753_01974, A0A1M5BTP3)
  L-histidinol phosphate + 2-oxoglutarate = 3-(imidazol-4-yl)-2-oxopropyl phosphate + L-glutamate [RHEA:23744]
Step 9 of 9: histidinol dehydrogenase (EC 1.1.1.23). Genes: hisD (SAMN02745753_02334, A0A1M5D3H7)
  L-histidinol + 2 NAD(+) + H2O = L-histidine + 2 NADH + 3 H(+) [RHEA:20641]

Not placed at a step:
Other members. Genes: hisZ (SAMN02745753_03072, A0A1M5G9J2)
